Pathway: Fatty acid biosynthesis - Burkholderia thailandensis E254
KEGG pathway bthe00061
Organism: Burkholderia thailandensis E254 (Prokaryotes > Bacteria > Betaproteobacteria > Burkholderia)
Genes are placed on KEGG's reference pathway by orthology. The organism may not use every step.
Class: Metabolism > Lipid metabolism

Fatty acid biosynthesis, elongation (module M00083, complete in this genome)
1) Acetyl-[acyl-carrier protein] + Malonyl-[acyl-carrier protein] => Acetoacetyl-[acp]. Acetyl-[acyl-carrier protein] + Malonyl-[acyl-carrier protein] <=> Acetoacetyl-[acp] + CO2 + Acyl-carrier protein (R04355, EC 2.3.1.179). Catalysed by 3-oxoacyl-[acyl-carrier-protein] synthase II: fabF (BTN_3364).
2) Acetoacetyl-[acp] <=> (3R)-3-Hydroxybutanoyl-[acyl-carrier protein]. (3R)-3-Hydroxybutanoyl-[acyl-carrier protein] + NADP+ <=> Acetoacetyl-[acp] + NADPH + H+ (R04533, EC 1.1.1.100). Catalysed by 3-oxoacyl-[acyl-carrier protein] reductase: BTN_1886, BTN_2027, fabG (BTN_3366), BTN_3779, BTN_3947, BTN_5107.
3) (3R)-3-Hydroxybutanoyl-[acyl-carrier protein] <=> But-2-enoyl-[acyl-carrier protein]. (3R)-3-Hydroxybutanoyl-[acyl-carrier protein] <=> But-2-enoyl-[acyl-carrier protein] + H2O (R04428, EC 4.2.1.59). Catalysed by 3-hydroxyacyl-[acyl-carrier-protein] dehydratase: fabZ (BTN_3045).
4) But-2-enoyl-[acyl-carrier protein] <=> Butyryl-[acp]. Butyryl-[acp] + NAD+ <=> But-2-enoyl-[acyl-carrier protein] + NADH + H+ (R04429, EC 1.3.1.9). Catalysed by enoyl-[acyl-carrier protein] reductase I: fabI (BTN_3106), BTN_4109; enoyl-[acyl-carrier protein] reductase / trans-2-enoyl-CoA reductase (NAD+): BTN_2427. Alternatively: Butyryl-[acp] + NADP+ <=> But-2-enoyl-[acyl-carrier protein] + NADPH + H+ (R04430, EC 1.3.1.10). Catalysed by enoyl-[acyl-carrier protein] reductase I: fabI, BTN_4109.
5) Butyryl-[acp] + Malonyl-[acyl-carrier protein] => 3-Oxohexanoyl-[acp]. Butyryl-[acp] + Malonyl-[acyl-carrier protein] <=> 3-Oxohexanoyl-[acp] + CO2 + Acyl-carrier protein (R04952, EC 2.3.1.179). Catalysed by 3-oxoacyl-[acyl-carrier-protein] synthase II: fabF.
6) 3-Oxohexanoyl-[acp] <=> (3R)-3-Hydroxyhexanoyl-[acyl-carrier protein]. (3R)-3-Hydroxyhexanoyl-[acyl-carrier protein] + NADP+ <=> 3-Oxohexanoyl-[acp] + NADPH + H+ (R04953, EC 1.1.1.100). Catalysed by 3-oxoacyl-[acyl-carrier protein] reductase: BTN_1886, BTN_2027, fabG, BTN_3779, BTN_3947, BTN_5107.
7) (3R)-3-Hydroxyhexanoyl-[acyl-carrier protein] <=> trans-Hex-2-enoyl-[acp]. (3R)-3-Hydroxyhexanoyl-[acyl-carrier protein] <=> trans-Hex-2-enoyl-[acp] + H2O (R04954, EC 4.2.1.59). Catalysed by 3-hydroxyacyl-[acyl-carrier-protein] dehydratase: fabZ.
8) trans-Hex-2-enoyl-[acp] <=> Hexanoyl-[acp]. Hexanoyl-[acp] + NAD+ <=> trans-Hex-2-enoyl-[acp] + NADH + H+ (R04955, EC 1.3.1.9). Catalysed by enoyl-[acyl-carrier protein] reductase I: fabI, BTN_4109; enoyl-[acyl-carrier protein] reductase / trans-2-enoyl-CoA reductase (NAD+): BTN_2427. Alternatively: Hexanoyl-[acp] + NADP+ <=> trans-Hex-2-enoyl-[acp] + NADPH + H+ (R04956, EC 1.3.1.10). Catalysed by enoyl-[acyl-carrier protein] reductase I: fabI, BTN_4109.
9) Hexanoyl-[acp] + Malonyl-[acyl-carrier protein] => 3-Oxooctanoyl-[acp]. Hexanoyl-[acp] + Malonyl-[acyl-carrier protein] <=> 3-Oxooctanoyl-[acp] + CO2 + Acyl-carrier protein (R04957, EC 2.3.1.179). Catalysed by 3-oxoacyl-[acyl-carrier-protein] synthase II: fabF.
10) 3-Oxooctanoyl-[acp] <=> (3R)-3-Hydroxyoctanoyl-[acyl-carrier protein]. (3R)-3-Hydroxyoctanoyl-[acyl-carrier protein] + NADP+ <=> 3-Oxooctanoyl-[acp] + NADPH + H+ (R04536, EC 1.1.1.100). Catalysed by 3-oxoacyl-[acyl-carrier protein] reductase: BTN_1886, BTN_2027, fabG, BTN_3779, BTN_3947, BTN_5107.
11) (3R)-3-Hydroxyoctanoyl-[acyl-carrier protein] <=> trans-Oct-2-enoyl-[acp]. (3R)-3-Hydroxyoctanoyl-[acyl-carrier protein] <=> trans-Oct-2-enoyl-[acp] + H2O (R04537, EC 4.2.1.59). Catalysed by 3-hydroxyacyl-[acyl-carrier-protein] dehydratase: fabZ.
12) trans-Oct-2-enoyl-[acp] <=> Octanoyl-[acp]. Octanoyl-[acp] + NAD+ <=> trans-Oct-2-enoyl-[acp] + NADH + H+ (R04958, EC 1.3.1.9). Catalysed by enoyl-[acyl-carrier protein] reductase I: fabI, BTN_4109; enoyl-[acyl-carrier protein] reductase / trans-2-enoyl-CoA reductase (NAD+): BTN_2427. Alternatively: Octanoyl-[acp] + NADP+ <=> trans-Oct-2-enoyl-[acp] + NADPH + H+ (R04959, EC 1.3.1.10). Catalysed by enoyl-[acyl-carrier protein] reductase I: fabI, BTN_4109.
13) Octanoyl-[acp] + Malonyl-[acyl-carrier protein] => 3-Oxodecanoyl-[acp]. Octanoyl-[acp] + Malonyl-[acyl-carrier protein] <=> 3-Oxodecanoyl-[acp] + CO2 + Acyl-carrier protein (R04960, EC 2.3.1.179). Catalysed by 3-oxoacyl-[acyl-carrier-protein] synthase II: fabF.
14) 3-Oxodecanoyl-[acp] <=> (3R)-3-Hydroxydecanoyl-[acyl-carrier protein]. (3R)-3-Hydroxydecanoyl-[acyl-carrier protein] + NADP+ <=> 3-Oxodecanoyl-[acp] + NADPH (R04534, EC 1.1.1.100). Catalysed by 3-oxoacyl-[acyl-carrier protein] reductase: BTN_1886, BTN_2027, fabG, BTN_3779, BTN_3947, BTN_5107.
15) (3R)-3-Hydroxydecanoyl-[acyl-carrier protein] <=> trans-Dec-2-enoyl-[acp]. (3R)-3-Hydroxydecanoyl-[acyl-carrier protein] <=> trans-Dec-2-enoyl-[acp] + H2O (R04535, EC 4.2.1.59). Catalysed by 3-hydroxyacyl-[acyl-carrier-protein] dehydratase: fabZ.
16) trans-Dec-2-enoyl-[acp] <=> Decanoyl-[acp]. Decanoyl-[acp] + NAD+ <=> trans-Dec-2-enoyl-[acp] + NADH + H+ (R04961, EC 1.3.1.9). Catalysed by enoyl-[acyl-carrier protein] reductase I: fabI, BTN_4109; enoyl-[acyl-carrier protein] reductase / trans-2-enoyl-CoA reductase (NAD+): BTN_2427. Alternatively: Decanoyl-[acp] + NADP+ <=> trans-Dec-2-enoyl-[acp] + NADPH + H+ (R04962, EC 1.3.1.10). Catalysed by enoyl-[acyl-carrier protein] reductase I: fabI, BTN_4109.
17) Decanoyl-[acp] + Malonyl-[acyl-carrier protein] => 3-Oxododecanoyl-[acp]. Decanoyl-[acp] + Malonyl-[acyl-carrier protein] <=> 3-Oxododecanoyl-[acp] + CO2 + Acyl-carrier protein (R04963, EC 2.3.1.179). Catalysed by 3-oxoacyl-[acyl-carrier-protein] synthase II: fabF.
18) 3-Oxododecanoyl-[acp] <=> (3R)-3-Hydroxydodecanoyl-[acyl-carrier protein]. (3R)-3-Hydroxydodecanoyl-[acyl-carrier protein] + NADP+ <=> 3-Oxododecanoyl-[acp] + NADPH + H+ (R04964, EC 1.1.1.100). Catalysed by 3-oxoacyl-[acyl-carrier protein] reductase: BTN_1886, BTN_2027, fabG, BTN_3779, BTN_3947, BTN_5107.
19) (3R)-3-Hydroxydodecanoyl-[acyl-carrier protein] <=> trans-Dodec-2-enoyl-[acp]. (3R)-3-Hydroxydodecanoyl-[acyl-carrier protein] <=> trans-Dodec-2-enoyl-[acp] + H2O (R04965, EC 4.2.1.59). Catalysed by 3-hydroxyacyl-[acyl-carrier-protein] dehydratase: fabZ.
20) trans-Dodec-2-enoyl-[acp] <=> Dodecanoyl-[acyl-carrier protein]. Dodecanoyl-[acyl-carrier protein] + NAD+ <=> trans-Dodec-2-enoyl-[acp] + NADH + H+ (R04724, EC 1.3.1.9). Catalysed by enoyl-[acyl-carrier protein] reductase I: fabI, BTN_4109; enoyl-[acyl-carrier protein] reductase / trans-2-enoyl-CoA reductase (NAD+): BTN_2427. Alternatively: Dodecanoyl-[acyl-carrier protein] + NADP+ <=> trans-Dodec-2-enoyl-[acp] + NADPH + H+ (R04725, EC 1.3.1.10). Catalysed by enoyl-[acyl-carrier protein] reductase I: fabI, BTN_4109.
21) Dodecanoyl-[acyl-carrier protein] + Malonyl-[acyl-carrier protein] => 3-Oxotetradecanoyl-[acp]. Dodecanoyl-[acyl-carrier protein] + Malonyl-[acyl-carrier protein] <=> 3-Oxotetradecanoyl-[acp] + CO2 + Acyl-carrier protein (R04726, EC 2.3.1.179). Catalysed by 3-oxoacyl-[acyl-carrier-protein] synthase II: fabF.
22) 3-Oxotetradecanoyl-[acp] <=> (3R)-3-Hydroxytetradecanoyl-[acyl-carrier protein]. (3R)-3-Hydroxytetradecanoyl-[acyl-carrier protein] + NADP+ <=> 3-Oxotetradecanoyl-[acp] + NADPH + H+ (R04566, EC 1.1.1.100). Catalysed by 3-oxoacyl-[acyl-carrier protein] reductase: BTN_1886, BTN_2027, fabG, BTN_3779, BTN_3947, BTN_5107.
23) (3R)-3-Hydroxytetradecanoyl-[acyl-carrier protein] <=> trans-Tetradec-2-enoyl-[acp]. (3R)-3-Hydroxytetradecanoyl-[acyl-carrier protein] <=> trans-Tetradec-2-enoyl-[acp] + H2O (R04568, EC 4.2.1.59). Catalysed by 3-hydroxyacyl-[acyl-carrier-protein] dehydratase: fabZ.
24) trans-Tetradec-2-enoyl-[acp] <=> Tetradecanoyl-[acp]. Tetradecanoyl-[acp] + NAD+ <=> trans-Tetradec-2-enoyl-[acp] + NADH + H+ (R04966, EC 1.3.1.9). Catalysed by enoyl-[acyl-carrier protein] reductase I: fabI, BTN_4109; enoyl-[acyl-carrier protein] reductase / trans-2-enoyl-CoA reductase (NAD+): BTN_2427. Alternatively: Tetradecanoyl-[acp] + NADP+ <=> trans-Tetradec-2-enoyl-[acp] + NADPH + H+ (R04967, EC 1.3.1.10). Catalysed by enoyl-[acyl-carrier protein] reductase I: fabI, BTN_4109.
25) Tetradecanoyl-[acp] + Malonyl-[acyl-carrier protein] => 3-Oxohexadecanoyl-[acp]. Tetradecanoyl-[acp] + Malonyl-[acyl-carrier protein] <=> 3-Oxohexadecanoyl-[acp] + CO2 + Acyl-carrier protein (R04968, EC 2.3.1.179). Catalysed by 3-oxoacyl-[acyl-carrier-protein] synthase II: fabF.
26) 3-Oxohexadecanoyl-[acp] <=> (3R)-3-Hydroxypalmitoyl-[acyl-carrier protein]. (3R)-3-Hydroxypalmitoyl-[acyl-carrier protein] + NADP+ <=> 3-Oxohexadecanoyl-[acp] + NADPH + H+ (R04543, EC 1.1.1.100). Catalysed by 3-oxoacyl-[acyl-carrier protein] reductase: BTN_1886, BTN_2027, fabG, BTN_3779, BTN_3947, BTN_5107.
27) (3R)-3-Hydroxypalmitoyl-[acyl-carrier protein] <=> trans-Hexadec-2-enoyl-[acp]. (3R)-3-Hydroxypalmitoyl-[acyl-carrier protein] <=> trans-Hexadec-2-enoyl-[acp] + H2O (R04544, EC 4.2.1.59). Catalysed by 3-hydroxyacyl-[acyl-carrier-protein] dehydratase: fabZ.
28) trans-Hexadec-2-enoyl-[acp] <=> Hexadecanoyl-[acp]. Hexadecanoyl-[acp] + NAD+ <=> trans-Hexadec-2-enoyl-[acp] + NADH + H+ (R04969, EC 1.3.1.9). Catalysed by enoyl-[acyl-carrier protein] reductase I: fabI, BTN_4109; enoyl-[acyl-carrier protein] reductase / trans-2-enoyl-CoA reductase (NAD+): BTN_2427. Alternatively: Hexadecanoyl-[acp] + NADP+ <=> trans-Hexadec-2-enoyl-[acp] + NADPH + H+ (R04970, EC 1.3.1.10). Catalysed by enoyl-[acyl-carrier protein] reductase I: fabI, BTN_4109.

Fatty acid biosynthesis, initiation (module M00082, complete in this genome)
1) Acetyl-CoA <=> Malonyl-CoA. ATP + Acetyl-CoA + HCO3- <=> ADP + Orthophosphate + Malonyl-CoA (R00742, EC 6.4.1.2). Catalysed by acetyl-CoA carboxylase, biotin carboxylase subunit: accC (BTN_530); acetyl-CoA carboxylase carboxyl transferase subunit alpha: accA (BTN_3140), accA (BTN_4091); acetyl-CoA carboxylase carboxyl transferase subunit beta: accD (BTN_5461); acetyl-CoA carboxylase biotin carboxyl carrier protein: accB (BTN_529).
2) Malonyl-CoA => Malonyl-[acyl-carrier protein]. Malonyl-CoA + Acyl-carrier protein <=> CoA + Malonyl-[acyl-carrier protein] (R01626, EC 2.3.1.39). Catalysed by [acyl-carrier-protein] S-malonyltransferase: mdcH (BTN_2212), fabD (BTN_3367).
3) From the substrate of step 1: Acetyl-CoA => Acetyl-[acyl-carrier protein]. Reaction R01624. No gene is listed for this step.
4) Acetyl-[acyl-carrier protein] + Malonyl-[acyl-carrier protein] => Acetoacetyl-[acp]. Reaction R04355 (fabF), as in step 1 of module M00083.
Alternative to steps 3-4: Acetyl-CoA + Malonyl-[acyl-carrier protein] => Acetoacetyl-[acp]. Acetyl-CoA + Malonyl-[acyl-carrier protein] <=> Acetoacetyl-[acp] + CoA + CO2 (R10707, EC 2.3.1.180). Catalysed by 3-oxoacyl-[acyl-carrier-protein] synthase III: fabH (BTN_3368), pqsD (BTN_4339).

Further reactions
Hexadecanoic acid => Palmitoyl-CoA. ATP + Hexadecanoic acid + CoA <=> AMP + Palmitoyl-CoA + Diphosphate (R01280, EC 6.2.1.3). Catalysed by long-chain-fatty-acid---CoA ligase: BTN_1735, BTN_2563, BTN_4208, BTN_5073, BTN_587.
Acyl-[acyl-carrier protein] + Malonyl-[acyl-carrier protein] => 3-Oxoacyl-[acyl-carrier protein]. Acyl-[acyl-carrier protein] + Malonyl-[acyl-carrier protein] <=> 3-Oxoacyl-[acyl-carrier protein] + CO2 + Acyl-carrier protein (R02768, EC 2.3.1.179). Catalysed by 3-oxoacyl-[acyl-carrier-protein] synthase II: fabF.
3-Oxoacyl-[acyl-carrier protein] <=> (3R)-3-Hydroxyacyl-[acyl-carrier protein]. (3R)-3-Hydroxyacyl-[acyl-carrier protein] + NADP+ <=> 3-Oxoacyl-[acyl-carrier protein] + NADPH + H+ (R02767, EC 1.1.1.100). Catalysed by 3-oxoacyl-[acyl-carrier protein] reductase: BTN_1886, BTN_2027, fabG, BTN_3779, BTN_3947, BTN_5107.
(3R)-3-Hydroxyacyl-[acyl-carrier protein] <=> trans-2,3-Dehydroacyl-[acyl-carrier protein]. (3R)-3-Hydroxyacyl-[acyl-carrier protein] <=> trans-2,3-Dehydroacyl-[acyl-carrier protein] + H2O (R10208, EC 4.2.1.59). Catalysed by 3-hydroxyacyl-[acyl-carrier-protein] dehydratase: fabZ.
trans-2,3-Dehydroacyl-[acyl-carrier protein] <=> Acyl-[acyl-carrier protein]. Acyl-[acyl-carrier protein] + NAD+ <=> trans-2,3-Dehydroacyl-[acyl-carrier protein] + NADH + H+ (R01403, EC 1.3.1.9). Catalysed by enoyl-[acyl-carrier protein] reductase I: fabI, BTN_4109; enoyl-[acyl-carrier protein] reductase / trans-2-enoyl-CoA reductase (NAD+): BTN_2427.
trans-2,3-Dehydroacyl-[acyl-carrier protein] <=> Acyl-[acyl-carrier protein]. Acyl-[acyl-carrier protein] + NADP+ <=> trans-2,3-Dehydroacyl-[acyl-carrier protein] + NADPH + H+ (R01404, EC 1.3.1.10). Catalysed by enoyl-[acyl-carrier protein] reductase I: fabI, BTN_4109.
Hexadecanoyl-[acp] + Malonyl-[acyl-carrier protein] => 3-Oxostearoyl-[acp]. Hexadecanoyl-[acp] + Malonyl-[acyl-carrier protein] <=> 3-Oxostearoyl-[acp] + Acyl-carrier protein + CO2 (R07762, EC 2.3.1.179). Catalysed by 3-oxoacyl-[acyl-carrier-protein] synthase II: fabF.
3-Oxostearoyl-[acp] <=> (3R)-3-Hydroxyoctadecanoyl-[acyl-carrier protein]. 3-Oxostearoyl-[acp] + NADPH + H+ <=> (3R)-3-Hydroxyoctadecanoyl-[acyl-carrier protein] + NADP+ (R07763, EC 1.1.1.100). Catalysed by 3-oxoacyl-[acyl-carrier protein] reductase: BTN_1886, BTN_2027, fabG, BTN_3779, BTN_3947, BTN_5107.
(3R)-3-Hydroxyoctadecanoyl-[acyl-carrier protein] <=> (2E)-Octadecenoyl-[acp]. (3R)-3-Hydroxyoctadecanoyl-[acyl-carrier protein] <=> (2E)-Octadecenoyl-[acp] + H2O (R07764, EC 2.3.1.-, 4.2.1.-). Catalysed by 3-hydroxyacyl-[acyl-carrier-protein] dehydratase: fabZ.
(2E)-Octadecenoyl-[acp] <=> Octadecanoyl-[acyl-carrier protein]. (2E)-Octadecenoyl-[acp] + NADH + H+ <=> Octadecanoyl-[acyl-carrier protein] + NAD+ (R07765, EC 1.3.1.9). Catalysed by enoyl-[acyl-carrier protein] reductase I: fabI, BTN_4109.
Long-chain fatty acid => Long-chain acyl-CoA. ATP + Long-chain fatty acid + CoA <=> AMP + Diphosphate + Long-chain acyl-CoA (R00390, EC 6.2.1.3). Catalysed by long-chain-fatty-acid---CoA ligase: BTN_1735, BTN_2563, BTN_4208, BTN_5073, BTN_587.

Compounds on the reference map, across all species
Acetyl-CoA; Malonyl-CoA; Palmitoyl-CoA; Acyl-[acyl-carrier protein]; Acyl-carrier protein; Hexadecanoic acid; Malonate; Long-chain fatty acid; 3-Oxoacyl-[acyl-carrier protein]; trans-2,3-Dehydroacyl-[acyl-carrier protein]; (9Z)-Octadecenoic acid; Oleoyl-[acyl-carrier protein]; Malonyl-[acyl-carrier protein]; (3R)-3-Hydroxyacyl-[acyl-carrier protein]; Octadecanoic acid; Decanoic acid; Dodecanoic acid; Long-chain acyl-CoA; Acetyl-[acyl-carrier protein]; Octadecanoyl-[acyl-carrier protein]; cis-Dec-3-enoyl-[acp]; But-2-enoyl-[acyl-carrier protein]; (3R)-3-Hydroxybutanoyl-[acyl-carrier protein]; (3R)-3-Hydroxydecanoyl-[acyl-carrier protein]; (3R)-3-Hydroxyoctanoyl-[acyl-carrier protein]; (3R)-3-Hydroxypalmitoyl-[acyl-carrier protein]; (3R)-3-Hydroxytetradecanoyl-[acyl-carrier protein]; Dodecanoyl-[acyl-carrier protein]; Acetoacetyl-[acp]; Butyryl-[acp]; 3-Oxohexanoyl-[acp]; (3R)-3-Hydroxyhexanoyl-[acyl-carrier protein]; trans-Hex-2-enoyl-[acp]; Hexanoyl-[acp]; 3-Oxooctanoyl-[acp]; trans-Oct-2-enoyl-[acp]; Octanoyl-[acp]; 3-Oxodecanoyl-[acp]; trans-Dec-2-enoyl-[acp]; Decanoyl-[acp]; 3-Oxododecanoyl-[acp]; (3R)-3-Hydroxydodecanoyl-[acyl-carrier protein]; trans-Dodec-2-enoyl-[acp]; 3-Oxotetradecanoyl-[acp]; trans-Tetradec-2-enoyl-[acp]; Tetradecanoyl-[acp]; 3-Oxohexadecanoyl-[acp]; trans-Hexadec-2-enoyl-[acp]; Hexadecanoyl-[acp]; Octanoic acid; Tetradecanoic acid; (9Z)-Hexadecenoic acid; 3-Oxostearoyl-[acp]; (3R)-3-Hydroxyoctadecanoyl-[acyl-carrier protein]; (2E)-Octadecenoyl-[acp]; Hexadecenoyl-[acyl-carrier protein]; Long-chain acyl-[acyl-carrier protein]; n-7 Unsaturated acyl-[acyl-carrier protein]

Modules complete in this genome
beta-Oxidation, acyl-CoA synthesis (M00086)
Fatty acid biosynthesis, initiation (M00082)
Fatty acid biosynthesis, elongation (M00083)

Related pathways
Citrate cycle (TCA cycle); Fatty acid degradation; Mycolic acid biosynthesis; beta-Alanine metabolism; Glycerolipid metabolism; Glycerophospholipid metabolism; Pyruvate metabolism; Lipoic acid metabolism
